Organism: Luteibacter yeojuensis. Proteins placed by automatic annotation (unreviewed entries).

Member: 4-hydroxybenzoate polyprenyltransferase (EC 2.5.1.39). Genes: ubiA (VI08_03750, A0A0F3KZK6), ubiA (HBF32_17735, A0A7X5QXN4)
  all-trans-octaprenyl diphosphate + 4-hydroxybenzoate = 4-hydroxy-3-(all-trans-octaprenyl)benzoate + diphosphate [RHEA:27782]
Member: 2-methoxy-6-polyprenyl-1,4-benzoquinol methylase (EC 2.1.1.201); demethylmenaquinone methyltransferase (EC 2.1.1.163). Genes: ubiE (VI08_08685, A0A0F3KVQ3), ubiE (HBF32_12240, A0A7X5QVT9)
  a 2-methoxy-6-(all-trans-polyprenyl)benzene-1,4-diol + S-adenosyl-L-methionine = a 5-methoxy-2-methyl-3-(all-trans-polyprenyl)benzene-1,4-diol + S-adenosyl-L-homocysteine + H(+) [RHEA:28286]
  a 2-demethylmenaquinol + S-adenosyl-L-methionine = a menaquinol + S-adenosyl-L-homocysteine + H(+) [RHEA:42640]
Member: 3-demethylubiquinol 3-O-methyltransferase (EC 2.1.1.64); 2-polyprenyl-6-hydroxyphenol methylase (EC 2.1.1.222). Genes: ubiG (VI08_20110, A0A0F3K153), ubiG (HBF32_07395, A0A7X5QTX9)
  a 3-demethylubiquinol + S-adenosyl-L-methionine = a ubiquinol + S-adenosyl-L-homocysteine + H(+) [RHEA:44380]
  a 3-(all-trans-polyprenyl)benzene-1,2-diol + S-adenosyl-L-methionine = a 2-methoxy-6-(all-trans-polyprenyl)phenol + S-adenosyl-L-homocysteine + H(+) [RHEA:31411]
Member: 3-demethoxyubiquinol 3-hydroxylase (EC 1.14.99.60). Genes: coq7 (VI08_06345, A0A0F3KY67), coq7 (HBF32_11640, A0A7X5TR32)
  a 5-methoxy-2-methyl-3-(all-trans-polyprenyl)benzene-1,4-diol + AH2 + O2 = a 3-demethylubiquinol + A + H2O [RHEA:50908]
Other members. Genes: VI08_17915 (A0A0F3K8F3), VI08_17920 (A0A0F3K8Y0), ubiJ (VI08_08575, A0A0F3KVN5), ubiK (VI08_08520, A0A0F3KVY1), VI08_08570 (A0A0F3KYY9), ubiJ (HBF32_12365, A0A7X5QVM0), ubiB (HBF32_12370, A0A7X5QVM4), ubiK (HBF32_12450, A0A7X5QVU2), HBF32_10495 (A0A7X5TPW9), ubiH (HBF32_10500, A0A7X5TQV8)

Pathway: ubiquinone biosynthesis (cofactor biosynthesis) in Luteibacter yeojuensis.
